Organism: Kluyvera genomosp. 2. Proteins placed by automatic annotation (unreviewed entries).

Sub-pathway: D-glycerate from galactarate
Step 1 of 3: galactarate dehydratase (EC 4.2.1.42). Genes: garD (C8256_12220, A0A2T2Y1M5)
  galactarate = 5-dehydro-4-deoxy-D-glucarate + H2O [RHEA:16005]
Step 2 of 3: 2-dehydro-3-deoxyglucarate aldolase (EC 4.1.2.20). Genes: garL (C8256_12210, A0A2T2Y1K9)
  5-dehydro-4-deoxy-D-glucarate = 2-hydroxy-3-oxopropanoate + pyruvate [RHEA:27726]
  2-dehydro-3-deoxy-D-glucarate = 2-hydroxy-3-oxopropanoate + pyruvate [RHEA:10268]
  D-glyceraldehyde + pyruvate = 2-dehydro-3-deoxy-L-galactonate [RHEA:80055]
Step 3 of 3: 2-hydroxy-3-oxopropionate reductase (EC 1.1.1.60). Genes: garR (C8256_12205, A0A2T2Y1P4)
  (R)-glycerate + NADP(+) = 2-hydroxy-3-oxopropanoate + NADPH + H(+) [RHEA:18841]
  (R)-glycerate + NAD(+) = 2-hydroxy-3-oxopropanoate + NADH + H(+) [RHEA:18845]

Pathway: galactarate degradation (carbohydrate acid metabolism) in Kluyvera genomosp. 2.
